EMBL GEMs Agrobacterium vitis S4: Fatty Acid Degradation
Organism: Agrobacterium vitis S4
3 reactions and 5 genes.
The model file names no subsystems; reactions are grouped by the subsystem or pathway that their identifiers have in BiGG, VMH, KEGG or MetaCyc, so a group may be only a fragment of its pathway.

reaction | equation | compartment | EC | gene rule | PMID
ACOAD1: Acyl-CoA dehydrogenase (butanoyl-CoA) | Crotonoyl-CoA + H+ + NADH -> Butanoyl-CoA + NAD+ | cytosol | 1.3.99.2 | WP_012653571.1 or WP_012653572.1 or WP_012653591.1 | -
ACOAD2: Acyl-CoA dehydrogenase (hexanoyl-CoA) | H+ + Trans-Hex-2-enoyl-CoA + NADH -> Hexanoyl-CoA (n-C6:0CoA) + NAD+ | cytosol | 1.3.1.44 | WP_012653572.1 or WP_012653591.1 | -
FACOAL140: Fatty acid  CoA ligase  tetradecanoate | ATP + CoA + Tetradecanoate (n-C14:0) -> AMP + Diphosphate + Tetradecanoyl-CoA (n-C14:0CoA) | cytosol | - | WP_012653748.1 or WP_015918425.1 | -

Genes: WP_012653571.1, WP_012653572.1, WP_012653591.1, WP_012653748.1, WP_015918425.1